Organism: Panicum hallii
Source: MapMan bin assignment (PLAZA 5.0)

Genes assigned to this bin (1):
- Pahal.3G030700

MapMan bin: Cell cycle organisation > DNA replication > maturation > ribonuclease H2 complex > subunit A
Identifier: 13.2.4.1.1
Parent bin: Cell cycle organisation > DNA replication > maturation > ribonuclease H2 complex
